Organism: Marihabitans asiaticum. Proteins placed by automatic annotation (unreviewed entries).

Sub-pathway: 2-hydroxy-3-oxobutyl phosphate from D-ribulose 5-phosphate
Step 1 of 1: 3,4-dihydroxy-2-butanone-4-phosphate synthase (EC 4.1.99.12); GTP cyclohydrolase II (EC 3.5.4.25). Genes: ribB (FB557_1474, A0A560WEF7)
  D-ribulose 5-phosphate = (2S)-2-hydroxy-3-oxobutyl phosphate + formate + H(+) [RHEA:18457]
  GTP + 4 H2O = 2,5-diamino-6-hydroxy-4-(5-phosphoribosylamino)-pyrimidine + formate + 2 phosphate + 3 H(+) [RHEA:23704]

Sub-pathway: 5-amino-6-(D-ribitylamino)uracil from GTP
Step 2 of 4: diaminohydroxyphosphoribosylaminopyrimidine deaminase (EC 3.5.4.26); 5-amino-6-(5-phosphoribosylamino)uracil reductase (EC 1.1.1.193). Genes: FB557_1472 (A0A560WE64)
  2,5-diamino-6-hydroxy-4-(5-phosphoribosylamino)-pyrimidine + H2O + H(+) = 5-amino-6-(5-phospho-D-ribosylamino)uracil + NH4(+) [RHEA:21868]
  5-amino-6-(5-phospho-D-ribitylamino)uracil + NADP(+) = 5-amino-6-(5-phospho-D-ribosylamino)uracil + NADPH + H(+) [RHEA:17845]

Sub-pathway: riboflavin from 2-hydroxy-3-oxobutyl phosphate and 5-amino-6-(D-ribitylamino)uracil
Step 1 of 2: 6,7-dimethyl-8-ribityllumazine synthase (EC 2.5.1.78). Genes: ribH (FB557_1475, A0A560WEK9)
  (2S)-2-hydroxy-3-oxobutyl phosphate + 5-amino-6-(D-ribitylamino)uracil = 6,7-dimethyl-8-(1-D-ribityl)lumazine + phosphate + 2 H2O + H(+) [RHEA:26152]

Pathway: riboflavin biosynthesis (cofactor biosynthesis) in Marihabitans asiaticum.
